16bestgem Desmarestia herbacea MALE: gondoate biosynthesis (anaerobic)
Organism: Desmarestia herbacea
4 reactions and 19 genes.

- an oleoyl-[acp] + a malonyl-[acp] + H+ -> an (11Z)-3-oxo-icos-11-enoyl-[acp] + a soluble [acyl-carrier protein] + CO2 in the cytosol. RXN-16629, encoded by (D_herbacea_M_contig328_8777_1) or (D_herbacea_M_contig27_7374_1) or (D_herbacea_M_contig27_7293_1) or (D_herbacea_M_contig328_8777_1 and D_herbacea_M_contig27_7293_1) or (D_herbacea_M_contig273_7425_1) or (D_herbacea_M_contig7_14169_1) or (D_herbacea_M_contig328_8776_1) or (D_herbacea_M_contig335_8939_1).
- an (11Z)-3-oxo-icos-11-enoyl-[acp] + NADPH + H+ -> a (3R,11Z)-3-hydroxy-icos-11-enoyl-[acp] + NADP+ in the cytosol. RXN-16630, encoded by (D_herbacea_M_contig5_11860_1) or (D_herbacea_M_contig18_4248_1) or (D_herbacea_M_contig182_4306_1) or (D_herbacea_M_contig525_12293_1) or (D_herbacea_M_contig16_3297_1) or (D_herbacea_M_contig153_3052_1) or (D_herbacea_M_contig115_1267_1).
- a (3R,11Z)-3-hydroxy-icos-11-enoyl-[acp] -> a (2E,11Z)-icosa-2,11-dienoyl-[acp] + H2O in the cytosol. RXN-16631, encoded by D_herbacea_M_contig267_7209_1.
- a (2E,11Z)-icosa-2,11-dienoyl-[acp] + NADH + H+ -> a gondoyl-[acp] + NAD+ in the cytosol. RXN-16632, encoded by (D_herbacea_M_contig78_14781_1) or (D_herbacea_M_contig107_711_1) or (D_herbacea_M_contig1_113_1) or (D_herbacea_M_contig62_13486_1).